Phosphatidylethanolamine biosynthesis in Ogataea arabinofermentans

Class: Phospholipid metabolism. Proteins placed by automatic annotation (unreviewed entries).

Sub-pathway: phosphatidylethanolamine from CDP-diacylglycerol
Step 1 of 2: CDP-diacylglycerol--serine O-phosphatidyltransferase (EC 2.7.8.8). Genes: CANARDRAFT_28727 (A0A1E4SZT2)
  a CDP-1,2-diacyl-sn-glycerol + L-serine = a 1,2-diacyl-sn-glycero-3-phospho-L-serine + CMP + H(+) [RHEA:16913]
Step 2 of 2: phosphatidylserine decarboxylase (EC 4.1.1.65). Genes: PSD2 (CANARDRAFT_5828, A0A1E4T6E4), PSD1 (CANARDRAFT_26442, A0A1E4T936)
  a 1,2-diacyl-sn-glycero-3-phospho-L-serine + H(+) = a 1,2-diacyl-sn-glycero-3-phosphoethanolamine + CO2 [RHEA:20828]

Not placed at a step:
Other members. Genes: CANARDRAFT_27417 (A0A1E4T360)
